Organism: Zea mays
Source: MapMan bin assignment (PLAZA 5.0)

Complex (6):
LOC100192764 LOC100285267 LOC100193449 LOC100282332 LOC100279276 LOC100281359

Regulatory factor (2):
LOC100194251, LOC103650974

Regulatory factor (6):
Zm00001eb441730, LOC100277081, LOC100191880, LOC103630267, Zm00001eb441750, LOC100279925

BLOC-1 regulatory complex (2):
LOC100280303, LOC100281969

MapMan bin: Vesicle trafficking > endocytic trafficking > Retromer-mediated protein recycling
Identifier: 22.4.2
Parent bin: Vesicle trafficking > endocytic trafficking
Child terms with annotated genes: Vesicle trafficking > endocytic trafficking > Retromer-mediated protein recycling > Retromer complex (6); Vesicle trafficking > endocytic trafficking > Retromer-mediated protein recycling > regulatory factor (SNX1) (2); Vesicle trafficking > endocytic trafficking > Retromer-mediated protein recycling > regulatory factor (SNX2) (6); Vesicle trafficking > endocytic trafficking > Retromer-mediated protein recycling > BLOC-1 regulatory complex (2)
